Target: Tmeff2
Organism: Mus musculus (translated from human by orthology)
Evidence: text mining, prediction, high-throughput screens or automatic expansion of pathway diagrams; not curated as such by hand
Identifier: Q9QYM9
Protein name: Tomoregulin-2

Text-mined or predicted regulation:
Myc (Myc proto-oncogene protein) represses transcription of Tmeff2 [ExTRI, GEREDB; PMID 12729735]
Transcription factors without a cited paper, each regulates transcription of Tmeff2: Cbx2, Mbd2, Pcgf2, Pou4f2 [ReMap, DoRothEA confidence D]; Cebpa, Ctcf, Egr1, Esr1, Fos, Foxa1, Gata2, Gata3, Hnf4a, Runx1, Tal1, Tfap2c [PAZAR, DoRothEA confidence D]; Ep300 [ENCODE-distal]; Sox2 [ARACNe-GTEx, PAZAR, DoRothEA confidence D]; Stat1 [HOCOMOCO, PAZAR, DoRothEA confidence C]